Fcgamma receptor (FCGR) dependent phagocytosis

Organism: Dictyostelium discoideum
Source: Reactome R-DDI-2029480; GO: Fc-gamma receptor signaling pathway involved in phagocytosis (GO:0038096)

Inferred computationally, by protein orthology, from the curated human pathway; names of forms and residue numbers follow that pathway's proteins.

References, PMID: 8541526, 12488490, 16413920, 17050193

Parent pathway: Innate Immune System
Contains the pathways:
- Regulation of actin dynamics for phagocytic cup formation
- Role of phospholipids in phagocytosis

Members (sub-pathways included) (46): DDB_G0271402, DDB_G0271516, DDB_G0275547, DDB_G0284155, DDB_G0284367, DDB_G0288795, abiA, act1, act10, act17, act18, act22, act23, act24, act25, act26, act27, act28, act3, act31, act33, arcA, arcB, arcC, arcD, arcE, arpB, arpC, brk1, fia, glkA, hspD, napA, pakA, pakB, pakC, pakD, pirA, pkbA, pldA, pldB, pldC, pldY, pldZ, rac1A, scrA